Purine metabolism - Pseudocoprococcus catus
KEGG pathway cct00230
Organism: Pseudocoprococcus catus (Prokaryotes > Bacteria > Clostridia > Pseudocoprococcus)
Projected from a reference pathway through KEGG orthologs, so not all of it need apply to this organism.
Class: Metabolism > Nucleotide metabolism

## De novo purine biosynthesis, PRPP + glutamine => IMP (module M00048, complete in this genome)
(1) 5-Phospho-alpha-D-ribose 1-diphosphate + L-Glutamine => 5-Phosphoribosylamine. 5-Phosphoribosylamine + Diphosphate + L-Glutamate <=> L-Glutamine + 5-Phospho-alpha-D-ribose 1-diphosphate + H2O (R01072, EC 2.4.2.14). Catalysed by amidophosphoribosyltransferase: CC1_03340, CC1_29300.
(2) 5-Phosphoribosylamine => 5'-Phosphoribosylglycinamide. ATP + 5-Phosphoribosylamine + Glycine <=> ADP + Orthophosphate + 5'-Phosphoribosylglycinamide (R04144, EC 6.3.4.13). Catalysed by phosphoribosylamine---glycine ligase: CC1_29330.
(3) 5'-Phosphoribosylglycinamide => 5'-Phosphoribosyl-N-formylglycinamide. 10-Formyltetrahydrofolate + 5'-Phosphoribosylglycinamide <=> Tetrahydrofolate + 5'-Phosphoribosyl-N-formylglycinamide (R04325, EC 2.1.2.2). Catalysed by phosphoribosylglycinamide formyltransferase 1: CC1_29320.
(4) 5'-Phosphoribosyl-N-formylglycinamide => 2-(Formamido)-N1-(5'-phosphoribosyl)acetamidine. ATP + 5'-Phosphoribosyl-N-formylglycinamide + L-Glutamine + H2O <=> ADP + Orthophosphate + 2-(Formamido)-N1-(5'-phosphoribosyl)acetamidine + L-Glutamate (R04463, EC 6.3.5.3). Catalysed by phosphoribosylformylglycinamidine synthase: CC1_33390.
(5) 2-(Formamido)-N1-(5'-phosphoribosyl)acetamidine => Aminoimidazole ribotide. ATP + 2-(Formamido)-N1-(5'-phosphoribosyl)acetamidine <=> ADP + Orthophosphate + Aminoimidazole ribotide (R04208, EC 6.3.3.1). Catalysed by phosphoribosylformylglycinamidine cyclo-ligase: CC1_29310.
(6) Aminoimidazole ribotide => 5-Carboxyamino-1-(5-phospho-D-ribosyl)imidazole. ATP + Aminoimidazole ribotide + HCO3- <=> ADP + Orthophosphate + 5-Carboxyamino-1-(5-phospho-D-ribosyl)imidazole (R07404, EC 6.3.4.18). Catalysed by 5-(carboxyamino)imidazole ribonucleotide synthase: CC1_29280.
(7) 5-Carboxyamino-1-(5-phospho-D-ribosyl)imidazole <=> 1-(5-Phospho-D-ribosyl)-5-amino-4-imidazolecarboxylate (R07405, EC 5.4.99.18). Catalysed by 5-(carboxyamino)imidazole ribonucleotide mutase: CC1_29290.
(8) 1-(5-Phospho-D-ribosyl)-5-amino-4-imidazolecarboxylate <=> 1-(5'-Phosphoribosyl)-5-amino-4-(N-succinocarboxamide)-imidazole. ATP + 1-(5-Phospho-D-ribosyl)-5-amino-4-imidazolecarboxylate + L-Aspartate <=> ADP + Orthophosphate + 1-(5'-Phosphoribosyl)-5-amino-4-(N-succinocarboxamide)-imidazole (R04591, EC 6.3.2.6). Catalysed by phosphoribosylaminoimidazole-succinocarboxamide synthase: CC1_03330.
(9) 1-(5'-Phosphoribosyl)-5-amino-4-(N-succinocarboxamide)-imidazole <=> 1-(5'-Phosphoribosyl)-5-amino-4-imidazolecarboxamide. 1-(5'-Phosphoribosyl)-5-amino-4-(N-succinocarboxamide)-imidazole <=> Fumarate + 1-(5'-Phosphoribosyl)-5-amino-4-imidazolecarboxamide (R04559, EC 4.3.2.2). Catalysed by adenylosuccinate lyase: CC1_03350.
(10) 1-(5'-Phosphoribosyl)-5-amino-4-imidazolecarboxamide => 1-(5'-Phosphoribosyl)-5-formamido-4-imidazolecarboxamide. 10-Formyltetrahydrofolate + 1-(5'-Phosphoribosyl)-5-amino-4-imidazolecarboxamide <=> Tetrahydrofolate + 1-(5'-Phosphoribosyl)-5-formamido-4-imidazolecarboxamide (R04560, EC 2.1.2.3). Catalysed by phosphoribosylaminoimidazolecarboxamide formyltransferase / IMP cyclohydrolase: CC1_15770.
(11) 1-(5'-Phosphoribosyl)-5-formamido-4-imidazolecarboxamide <=> IMP. IMP + H2O <=> 1-(5'-Phosphoribosyl)-5-formamido-4-imidazolecarboxamide (R01127, EC 3.5.4.10). Catalysed by phosphoribosylaminoimidazolecarboxamide formyltransferase / IMP cyclohydrolase: CC1_15770; IMP cyclohydrolase: CC1_15760.

## Adenine ribonucleotide degradation, AMP => Urate (module M00958, complete in this genome)
(1) AMP => IMP. Reaction R00181. No gene is listed for this step.
(2) IMP => Inosine. IMP + H2O <=> Inosine + Orthophosphate (R01126, EC 3.1.3.5). Catalysed by 5'-nucleotidase: CC1_24850; 5'-nucleotidase / UDP-sugar diphosphatase: CC1_20030.
(3) From the substrate of step 1: AMP => Adenosine. AMP + H2O <=> Adenosine + Orthophosphate (R00183, EC 3.1.3.5). Catalysed by 5'-nucleotidase: CC1_24850; 5'-nucleotidase / UDP-sugar diphosphatase: CC1_20030.
(4) Adenosine => Inosine. Adenosine + H2O <=> Inosine + Ammonia (R01560, EC 3.5.4.4). Catalysed by purine-nucleoside/S-methyl-5'-thioadenosine phosphorylase / adenosine deaminase: CC1_17440.
(5) Inosine <=> Hypoxanthine. Inosine + Orthophosphate <=> Hypoxanthine + alpha-D-Ribose 1-phosphate (R01863, EC 2.4.2.1). Catalysed by purine-nucleoside phosphorylase: CC1_00790; purine-nucleoside/S-methyl-5'-thioadenosine phosphorylase / adenosine deaminase: CC1_17440.
(6) Hypoxanthine => Xanthine. Hypoxanthine + NAD+ + H2O <=> Xanthine + NADH + H+ (R01768, EC 1.17.1.4). Catalysed by xanthine dehydrogenase molybdenum-binding subunit: CC1_24550; xanthine dehydrogenase FAD-binding subunit: CC1_24540, CC1_24580; xanthine dehydrogenase iron-sulfur-binding subunit: CC1_24530.
(7) Xanthine => Urate. Xanthine + NAD+ + H2O <=> Urate + NADH + H+ (R02103, EC 1.17.1.4). Catalysed by xanthine dehydrogenase molybdenum-binding subunit: CC1_24550; xanthine dehydrogenase FAD-binding subunit: CC1_24540, CC1_24580; xanthine dehydrogenase iron-sulfur-binding subunit: CC1_24530.

## Guanine ribonucleotide degradation, GMP => Urate (module M00959, complete in this genome)
(1) GMP => Guanosine. GMP + H2O <=> Guanosine + Orthophosphate (R01227, EC 3.1.3.5). Catalysed by 5'-nucleotidase: CC1_24850; 5'-nucleotidase / UDP-sugar diphosphatase: CC1_20030.
(2) Guanosine <=> Guanine. Guanosine + Orthophosphate <=> Guanine + alpha-D-Ribose 1-phosphate (R02147, EC 2.4.2.1). Catalysed by purine-nucleoside phosphorylase: CC1_00790; purine-nucleoside/S-methyl-5'-thioadenosine phosphorylase / adenosine deaminase: CC1_17440.
(3) Guanine => Xanthine. Guanine + H2O <=> Xanthine + Ammonia (R01676, EC 3.5.4.3). Catalysed by guanine deaminase: CC1_00160, CC1_24560.
(4) Xanthine => Urate. Reaction R02103 (CC1_24550, CC1_24540, CC1_24580, CC1_24530), as in step 7 of module M00958.

## Guanine ribonucleotide biosynthesis, IMP => GDP,GTP (module M00050, partly present)
(1) IMP => Xanthosine 5'-phosphate. IMP + NAD+ + H2O <=> Xanthosine 5'-phosphate + NADH + H+ (R01130, EC 1.1.1.205). Catalysed by IMP dehydrogenase: CC1_20330.
(2) Xanthosine 5'-phosphate => GMP. ATP + Xanthosine 5'-phosphate + Ammonia <=> AMP + Diphosphate + GMP (R01230, EC 6.3.5.2). Catalysed by GMP synthase (glutamine-hydrolysing): CC1_31070, CC1_31900. Alternatively: ATP + Xanthosine 5'-phosphate + L-Glutamine + H2O <=> AMP + Diphosphate + GMP + L-Glutamate (R01231, EC 6.3.5.2). Catalysed by GMP synthase (glutamine-hydrolysing): CC1_31070, CC1_31900.
(3) GMP <=> GDP. ATP + GMP <=> ADP + GDP (R00332, EC 2.7.4.8). Catalysed by guanylate kinase: CC1_05040, CC1_20980, CC1_23500.
(4) GDP <=> GTP. Reaction R00330. No gene is listed for this step.

## Adenine ribonucleotide biosynthesis, IMP => ADP,ATP (module M00049, partly present)
(1) IMP => N6-(1,2-Dicarboxyethyl)-AMP. GTP + IMP + L-Aspartate <=> GDP + Orthophosphate + N6-(1,2-Dicarboxyethyl)-AMP (R01135, EC 6.3.4.4). Catalysed by adenylosuccinate synthase: CC1_14630.
(2) N6-(1,2-Dicarboxyethyl)-AMP => AMP. N6-(1,2-Dicarboxyethyl)-AMP <=> Fumarate + AMP (R01083, EC 4.3.2.2). Catalysed by adenylosuccinate lyase: CC1_03350.
(3) AMP <=> ADP. ATP + AMP <=> 2 ADP (R00127, EC 2.7.4.3). Catalysed by adenylate kinase: CC1_13850.
(4) ADP <=> ATP. Reaction R00331. No gene is listed for this step.

## Further reactions
D-Ribose 5-phosphate => 5-Phospho-alpha-D-ribose 1-diphosphate. ATP + D-Ribose 5-phosphate <=> AMP + 5-Phospho-alpha-D-ribose 1-diphosphate (R01049, EC 2.7.6.1). Catalysed by ribose-phosphate pyrophosphokinase: CC1_15390.
1-(5'-Phosphoribosyl)-5-amino-4-imidazolecarboxamide <=> 5-Amino-4-imidazolecarboxyamide. 1-(5'-Phosphoribosyl)-5-amino-4-imidazolecarboxamide + Diphosphate <=> 5-Amino-4-imidazolecarboxyamide + 5-Phospho-alpha-D-ribose 1-diphosphate (R04378, EC 2.4.2.7). Catalysed by adenine phosphoribosyltransferase: CC1_24780.
Adenine => Hypoxanthine. Adenine + H2O <=> Hypoxanthine + Ammonia (R01244, EC 3.5.4.2). Catalysed by adenine deaminase: CC1_24650, CC1_29600.
Hypoxanthine => IMP. IMP + Diphosphate <=> Hypoxanthine + 5-Phospho-alpha-D-ribose 1-diphosphate (R01132, EC 2.4.2.8). Catalysed by hypoxanthine phosphoribosyltransferase: CC1_10830.
Adenine <=> Deoxyadenosine. Deoxyadenosine + Orthophosphate <=> Adenine + 2-Deoxy-D-ribose 1-phosphate (R02557, EC 2.4.2.1). Catalysed by purine-nucleoside phosphorylase: CC1_00790.
dAMP <=> dADP. ATP + dAMP <=> ADP + dADP (R01547, EC 2.7.4.3). Catalysed by adenylate kinase: CC1_13850.
dAMP <=> Deoxyadenosine. dAMP + H2O <=> Deoxyadenosine + Orthophosphate (R02088, EC 3.1.3.5). Catalysed by 5'-nucleotidase: CC1_24850; 5'-nucleotidase / UDP-sugar diphosphatase: CC1_20030.
Deoxyinosine <=> Hypoxanthine. Deoxyinosine + Orthophosphate <=> Hypoxanthine + 2-Deoxy-D-ribose 1-phosphate (R02748, EC 2.4.2.1). Catalysed by purine-nucleoside phosphorylase: CC1_00790.
AMP <=> Adenine. AMP + Diphosphate <=> Adenine + 5-Phospho-alpha-D-ribose 1-diphosphate (R00190, EC 2.4.2.7). Catalysed by adenine phosphoribosyltransferase: CC1_24780.
Adenosine <=> Adenine. Adenosine + Orthophosphate <=> Adenine + alpha-D-Ribose 1-phosphate (R01561, EC 2.4.2.1). Catalysed by purine-nucleoside phosphorylase: CC1_00790; purine-nucleoside/S-methyl-5'-thioadenosine phosphorylase / adenosine deaminase: CC1_17440.
Xanthine => Xanthosine 5'-phosphate. Xanthosine 5'-phosphate + Diphosphate <=> Xanthine + 5-Phospho-alpha-D-ribose 1-diphosphate (R02142, EC 2.4.2.22, 2.4.2.8). Catalysed by hypoxanthine phosphoribosyltransferase: CC1_10830; xanthine phosphoribosyltransferase: CC1_16940.
Xanthosine 5'-phosphate => Xanthosine. Xanthosine 5'-phosphate + H2O <=> Xanthosine + Orthophosphate (R02719, EC 3.1.3.5). Catalysed by 5'-nucleotidase: CC1_24850; 5'-nucleotidase / UDP-sugar diphosphatase: CC1_20030.
Xanthosine <=> Xanthine. Xanthosine + Orthophosphate <=> Xanthine + alpha-D-Ribose 1-phosphate (R02297, EC 2.4.2.1). Catalysed by purine-nucleoside phosphorylase: CC1_00790.
Carbamoyl phosphate => HCO3- + Ammonia. ATP + Ammonia + HCO3- <=> ADP + Carbamoyl phosphate + H2O (R00150, EC 2.7.2.2). Catalysed by carbamate kinase: CC1_06260.
P1,P4-Bis(5'-adenosyl)tetraphosphate => ADP. P1,P4-Bis(5'-adenosyl)tetraphosphate + H2O <=> 2 ADP (R00125, EC 3.6.1.41). Catalysed by bis(5'-nucleosyl)-tetraphosphatase (symmetrical): CC1_19010.
ATP => dATP. ATP + Formate <=> dATP + CO2 + H2O (R11634, EC 1.1.98.6). Catalysed by ribonucleoside-triphosphate reductase (formate): CC1_14160, CC1_20560, CC1_25450.
Guanine => GMP. GMP + Diphosphate <=> Guanine + 5-Phospho-alpha-D-ribose 1-diphosphate (R01229, EC 2.4.2.22, 2.4.2.8). Catalysed by hypoxanthine phosphoribosyltransferase: CC1_10830; xanthine phosphoribosyltransferase: CC1_16940.
dGTP => dGMP. dGTP + H2O <=> dGMP + Diphosphate (R01855, EC 3.6.1.-). Catalysed by XTP/dITP diphosphohydrolase: CC1_14700.
dGMP <=> Deoxyguanosine. dGMP + H2O <=> Deoxyguanosine + Orthophosphate (R01968, EC 3.1.3.5). Catalysed by 5'-nucleotidase: CC1_24850; 5'-nucleotidase / UDP-sugar diphosphatase: CC1_20030.
dGMP <=> dGDP. ATP + dGMP <=> ADP + dGDP (R02090, EC 2.7.4.8). Catalysed by guanylate kinase: CC1_05040, CC1_20980, CC1_23500.
N6-Succino-2-amino-2'-deoxyadenylate => dZMP. N6-Succino-2-amino-2'-deoxyadenylate <=> dZMP + Fumarate (R12851, EC 4.3.2.2). Catalysed by adenylosuccinate lyase: CC1_03350.
dZMP => dZDP. dZMP + ATP <=> dZDP + ADP (R12852, EC 2.7.4.8). Catalysed by guanylate kinase: CC1_05040, CC1_20980, CC1_23500.
Deoxyguanosine <=> Guanine. Deoxyguanosine + Orthophosphate <=> Guanine + 2-Deoxy-D-ribose 1-phosphate (R01969, EC 2.4.2.1). Catalysed by purine-nucleoside phosphorylase: CC1_00790.
dGTP => Deoxyguanosine. dGTP + H2O <=> Deoxyguanosine + Triphosphate (R01856, EC 3.1.5.1). Catalysed by dGTPase: CC1_16700.
GTP => Guanosine 3'-diphosphate 5'-triphosphate. ATP + GTP <=> AMP + Guanosine 3'-diphosphate 5'-triphosphate (R00429, EC 2.7.6.5). Catalysed by GTP diphosphokinase / guanosine-3',5'-bis(diphosphate) 3'-diphosphatase: CC1_24770; GTP pyrophosphokinase: CC1_33110.
Guanosine 3'-diphosphate 5'-triphosphate <=> Guanosine 3',5'-bis(diphosphate). Guanosine 3'-diphosphate 5'-triphosphate + H2O <=> Guanosine 3',5'-bis(diphosphate) + Orthophosphate (R03409, EC 3.6.1.11, 3.6.1.40). Catalysed by exopolyphosphatase / guanosine-5'-triphosphate,3'-diphosphate pyrophosphatase: CC1_16530.
Guanosine 3',5'-bis(diphosphate) <=> GDP. Guanosine 3',5'-bis(diphosphate) + H2O <=> GDP + Diphosphate (R00336, EC 3.1.7.2). Catalysed by GTP diphosphokinase / guanosine-3',5'-bis(diphosphate) 3'-diphosphatase: CC1_24770.
GTP => dGTP. GTP + Formate <=> dGTP + CO2 + H2O (R11633, EC 1.1.98.6). Catalysed by ribonucleoside-triphosphate reductase (formate): CC1_14160, CC1_20560, CC1_25450.
ITP => IMP. ITP + H2O <=> IMP + Diphosphate (R00720, EC 3.6.1.66). Catalysed by XTP/dITP diphosphohydrolase: CC1_14700.
alpha-D-Ribose 1-phosphate <=> D-Ribose 5-phosphate (R01057, EC 5.4.2.2, 5.4.2.7). Catalysed by phosphoglucomutase: CC1_12580; phosphopentomutase: CC1_20140.
XTP => Xanthosine 5'-phosphate. XTP + H2O <=> Xanthosine 5'-phosphate + Diphosphate (R02720, EC 3.6.1.66). Catalysed by XTP/dITP diphosphohydrolase: CC1_14700.
dITP => 2'-Deoxyinosine 5'-phosphate. dITP + H2O <=> 2'-Deoxyinosine 5'-phosphate + Diphosphate (R03531, EC 3.6.1.66). Catalysed by XTP/dITP diphosphohydrolase: CC1_14700.

## Modules complete in this genome
De novo purine biosynthesis, PRPP + glutamine => IMP (M00048)
PRPP biosynthesis, ribose-5P => PRPP (M00005)
Guanine ribonucleotide degradation, GMP => Urate (M00959)
Adenine ribonucleotide degradation, AMP => Urate (M00958)
